Organism: Rattus rattus
Source: Rat Genome Database Pathway Ontology annotations
Evidence codes: ISO sequence orthology

Genes annotated directly: ISO from SMPDB (18):
LOC116890905 Alox12 Alox5 Gpx1 Ptgds Ptges Ltc4s Lta4h LOC116896241 Ephx2 Tbxas1 Ptgs1 Alox12b Ggt1 Ptgs2 Prxl2b Ptgis Alox15b

Pathway: tolmetin pharmacodynamics pathway
The pathway of tolmetin-target interaction and of the biochemical or physiological responses to drug. Tolmetin is thought to inhibit cyclooxygenases and thus block prostaglandin synthesis. Genetic variations can cause differences in the response of the organism to the drug.
Identifier: PW:0001750
Parent terms: is a tolmetin drug pathway
